L-phenylalanine biosynthesis in Amycolatopsis vancoresmycina DSM 44592

Class: Amino-acid biosynthesis. Proteins placed by automatic annotation (unreviewed entries).

Sub-pathway: phenylpyruvate from prephenate
Step 1 of 1: prephenate dehydratase (EC 4.2.1.51). Genes: H480_30846 (R1HM52)
  prephenate + H(+) = 3-phenylpyruvate + CO2 + H2O [RHEA:21648]
